Glutathione metabolism in Orrella marina

Class: Sulfur metabolism. Proteins placed by automatic annotation (unreviewed entries).

Member: glutathione gamma-glutamate hydrolase (EC 3.4.19.13); gamma-glutamyltransferase (EC 2.3.2.2). Genes: ggt (DBV39_05645, A0A2R4XPB9)
  glutathione + H2O = L-cysteinylglycine + L-glutamate [RHEA:28807]
  an S-substituted glutathione + H2O = an S-substituted L-cysteinylglycine + L-glutamate [RHEA:59468]
  an N-terminal (5-L-glutamyl)-[peptide] + an alpha-amino acid = 5-L-glutamyl amino acid + an N-terminal L-alpha-aminoacyl-[peptide] [RHEA:23904]
